# O-Antigen nucleotide sugar biosynthesis - Marinitoga aeolica
KEGG pathway maeo00541
Organism: Marinitoga aeolica (Prokaryotes > Bacteria > Thermotogota > Marinitoga)
Projected from a reference pathway through KEGG orthologs, so not all of it need apply to this organism.
Only part of this genome's gene assignments is listed here.
Class: Metabolism > Glycan biosynthesis and metabolism

## dTDP-L-Rha biosynthesis, Glc-1P => dTDP-L-Rha (module M00793, complete in this genome)
1. D-Glucose 1-phosphate => dTDP-glucose. Reaction R02328.
2. dTDP-glucose => dTDP-4-oxo-6-deoxy-D-glucose. dTDP-glucose <=> dTDP-4-oxo-6-deoxy-D-glucose + H2O (R06513, EC 4.2.1.46). Catalysed by dTDP-glucose 4,6-dehydratase: rfbB (JRV97_03970), rfbB (JRV97_05790).
3. dTDP-4-oxo-6-deoxy-D-glucose <=> dTDP-4-dehydro-beta-L-rhamnose (R06514, EC 5.1.3.13). Catalysed by dTDP-4-dehydrorhamnose 3,5-epimerase: rfbC (JRV97_05780).
4. dTDP-4-dehydro-beta-L-rhamnose => dTDP-L-rhamnose. dTDP-L-rhamnose + NADP+ <=> dTDP-4-dehydro-beta-L-rhamnose + NADPH + H+ (R02777, EC 1.1.1.133). Catalysed by dTDP-4-dehydrorhamnose reductase: rfbD (JRV97_05785).

## Further reactions
  UDP-N-acetyl-alpha-D-glucosamine => UDP-2-acetamido-2,6-dideoxy-beta-L-arabino-hexos-4-ulose. UDP-N-acetyl-alpha-D-glucosamine <=> UDP-2-acetamido-2,6-dideoxy-beta-L-arabino-hexos-4-ulose + H2O (R09697, EC 4.2.1.115). Catalysed by UDP-N-acetylglucosamine 4,6-dehydratase: pseB (JRV97_05805).
  2,4-Bis(acetamido)-2,4,6-trideoxy-beta-L-altropyranose => Pseudaminic acid. 2,4-Bis(acetamido)-2,4,6-trideoxy-beta-L-altropyranose + Phosphoenolpyruvate + H2O <=> Pseudaminic acid + Orthophosphate (R09841, EC 2.5.1.97). Catalysed by pseudaminic acid synthase: pseI (JRV97_05815).
  UDP-2,3-diacetamido-2,3-dideoxy-alpha-D-glucuronate <=> UDP-2,3-diacetamido-2,3-dideoxy-alpha-D-mannuronate (R09600, EC 5.1.3.23). Catalysed by UDP-GlcNAc3NAcA epimerase: wecB (JRV97_05625).
  dTDP-4-oxo-6-deoxy-D-glucose => dTDP-4-amino-4,6-dideoxy-D-galactose. dTDP-4-amino-4,6-dideoxy-D-galactose + 2-Oxoglutarate <=> dTDP-4-oxo-6-deoxy-D-glucose + L-Glutamate (R04438, EC 2.6.1.59). Catalysed by dTDP-4-amino-4,6-dideoxygalactose transaminase: rffA (JRV97_03985).
  GDP-mannose => GDP-4-dehydro-6-deoxy-D-mannose. GDP-mannose <=> GDP-4-dehydro-6-deoxy-D-mannose + H2O (R00888, EC 4.2.1.47). Catalysed by GDPmannose 4,6-dehydratase: gmd (JRV97_05725).
  2,4-Diacetamido-2,4,6-trideoxy-D-mannopyranose => N,N'-Diacetyllegionaminate. 2,4-Diacetamido-2,4,6-trideoxy-D-mannopyranose + Phosphoenolpyruvate + H2O <=> N,N'-Diacetyllegionaminate + Orthophosphate (R10304, EC 2.5.1.101). Catalysed by N,N'-diacetyllegionaminate synthase: neuB (JRV97_05655).
  UDP-N-acetyl-alpha-D-glucosamine <=> UDP-N-acetyl-D-mannosamine (R00420, EC 5.1.3.14). Catalysed by UDP-N-acetylglucosamine 2-epimerase (non-hydrolysing): wecB (JRV97_00365).
  N-Acetyl-alpha-D-glucosamine 1-phosphate => UDP-N-acetyl-alpha-D-glucosamine. UTP + N-Acetyl-alpha-D-glucosamine 1-phosphate <=> Diphosphate + UDP-N-acetyl-alpha-D-glucosamine (R00416, EC 2.7.7.23). Catalysed by bifunctional UDP-N-acetylglucosamine pyrophosphorylase / glucosamine-1-phosphate N-acetyltransferase: glmU (JRV97_01625).

## Modules complete in this genome
  dTDP-L-Rha biosynthesis, Glc-1P => dTDP-L-Rha (M00793)
